Organism: Medicago truncatula
Source: MapMan bin assignment (PLAZA 5.0)

Genes assigned to this bin (1):
- Medtr1g097270

MapMan bin: Photosynthesis > photophosphorylation > cytochrome b6/f complex > assembly > CCB cytochrome b6 maturation system (system IV) > assembly factor (CCB3)
Identifier: 1.1.2.9.1.3
Parent bin: Photosynthesis > photophosphorylation > cytochrome b6/f complex > assembly > CCB cytochrome b6 maturation system (system IV)
